UMP biosynthesis via salvage pathway in Globisporangium ultimum DAOM BR144

Class: Pyrimidine metabolism. Proteins placed by automatic annotation (unreviewed entries).

Sub-pathway: UMP from uridine
Step 1 of 1: uridine/cytidine kinase (EC 2.7.1.48). Genes: PYU1_G010174 (K3WYZ5)
  uridine + ATP = UMP + ADP + H(+) [RHEA:16825]
  cytidine + ATP = CMP + ADP + H(+) [RHEA:24674]

Not placed at a step:
Other members. Genes: PYU1_G008629 (K3WUJ9)
